Organism: Planktothrix serta PCC 8927. Proteins placed by automatic annotation (unreviewed entries).

Other members. Genes: PL8927_170054 (A0A7Z9BGE2), PL8927_270278 (A0A7Z9BK59)

Pathway: protein glycosylation (protein modification) in Planktothrix serta PCC 8927.
